L-histidine biosynthesis in Saccharina japonica
Subsystem of sjapgem S.japonica carotenoid curated, a genome-scale metabolic model of Saccharina japonica. It holds 10 reactions and 11 genes.

1. ATP phosphoribosyltransferase
   1-(5-phospho-β-D-ribosyl)-ATP + diphosphate <=> H+ + ATP + 5-phospho-α-D-ribose 1-diphosphate  (cytosol)
   Genes: SJ19466

2. L-phenylalanine:2-oxoglutarate aminotransferase
   L-histidinol phosphate + 2-oxoglutarate <=> imidazole acetol-phosphate + L-glutamate  (cytosol)
   Genes: (SJ20943) or (SJ07646) or (SJ04188) or (SJ05778)

3. L-Histidinol-phosphate phosphohydrolase
   L-histidinol phosphate + H2O => histidinol + phosphate  (cytosol)

4. histidinol dehydrogenase
   histidinol + NAD+ <=> H+ + histidinal + NADH  (cytosol)
   Genes: (SJ18961) or (SJ10107) or (SJ07444)

5. histidinal dehydrogenase
   histidinal + NAD+ + H2O => 2 H+ + L-histidine + NADH  (cytosol)
   Genes: (SJ18961) or (SJ10107) or (SJ07444)

6. phosphoribosyl-ATP pyrophosphatase
   1-(5-phospho-β-D-ribosyl)-ATP + H2O => 1-(5-phospho-β-D-ribosyl)-AMP + diphosphate + 2 H+  (cytosol)
   Genes: SJ07444

7. phosphoribosyl-AMP cyclohydrolase
   H2O + 1-(5-phospho-β-D-ribosyl)-AMP => 1-(5-phospho-β-D-ribosyl)-5-[(5-phosphoribosylamino)methylideneamino]imidazole-4-carboxamide  (cytosol)
   Genes: SJ07444

8. N-(5'-phospho-L-ribosyl-formimino)-5-amino-1-(5'-phosphoribosyl)-4-imidazolecarboxamide isomerase
   1-(5-phospho-β-D-ribosyl)-5-[(5-phosphoribosylamino)methylideneamino]imidazole-4-carboxamide => phosphoribulosylformimino-AICAR-phosphate  (cytosol)
   Genes: (SJ12953) or (SJ19186)

9. imidazoleglycerol-phosphate synthase
   phosphoribulosylformimino-AICAR-phosphate + L-glutamine => H+ + L-glutamate + D-erythro-imidazole-glycerol-phosphate + 5-amino-1-(5-phospho-D-ribosyl)imidazole-4-carboxamide  (cytosol)
   Genes: (SJ12953) or (SJ19186)

10. imidazoleglycerol-phosphate dehydratase
   D-erythro-imidazole-glycerol-phosphate => imidazole acetol-phosphate + H2O  (cytosol)
   Genes: SJ17441

Genes: SJ19466, SJ12953, SJ19186, SJ18961, SJ10107, SJ07444, SJ20943, SJ07646, SJ04188, SJ05778, SJ17441